Nucleotides in Desulfovibrio bizertensis DSM 18034
Subsystem of EMBL GEMs Desulfovibrio bizertensis DSM 18034, a genome-scale metabolic model of Desulfovibrio bizertensis DSM 18034. It holds 4 reactions and 2 genes.
The model file names no subsystems; reactions are grouped by the subsystem or pathway that their identifiers have in BiGG, VMH, KEGG or MetaCyc, so a group may be only a fragment of its pathway.

1. Adenylate kinase (d form) (ADKd)
   DAMP + DATP <=> 2 DADP  (cytosol)
   Genes: WP_078684799.1

2. Adenylate kinase (CPK1)
   CMP + CTP <=> 2 CDP  (cytosol)
   Genes: WP_078684799.1

3. Adenylate kinase (CYTK2_1)
   CTP + DCMP <=> CDP + DCDP  (cytosol)
   Genes: WP_078684799.1

4. Sulfate adenylyltransferase (SADT), EC 2.7.7.4
   ATP + H+ + Sulfate => Adenosine 5'-phosphosulfate + Diphosphate  (cytosol)
   Genes: WP_078683736.1